Molybdopterin biosynthesis in Spiribacter aquaticus

Class: Cofactor biosynthesis. Proteins placed by automatic annotation (unreviewed entries).

Member: molybdopterin synthase (EC 2.8.1.12). Genes: FPL11_01245 (A0A557RME4)
  2 [molybdopterin-synthase sulfur-carrier protein]-C-terminal-Gly-aminoethanethioate + cyclic pyranopterin phosphate + H2O = molybdopterin + 2 [molybdopterin-synthase sulfur-carrier protein]-C-terminal Gly-Gly + 2 H(+) [RHEA:26333]
Member: molybdopterin molybdotransferase (EC 2.10.1.1). Genes: FPL11_08500 (A0A557RHN6)
  adenylyl-molybdopterin + molybdate = Mo-molybdopterin + AMP + H(+) [RHEA:35047]
Member: GTP 3',8-cyclase (EC 4.1.99.22). Genes: moaA (FPL11_01250, A0A557RMN1)
  GTP + AH2 + S-adenosyl-L-methionine = (8S)-3',8-cyclo-7,8-dihydroguanosine 5'-triphosphate + 5'-deoxyadenosine + L-methionine + A + H(+) [RHEA:49576]
Member: cyclic pyranopterin monophosphate synthase (EC 4.6.1.17). Genes: moaC (FPL11_03355, A0A557RJ03)
  (8S)-3',8-cyclo-7,8-dihydroguanosine 5'-triphosphate = cyclic pyranopterin phosphate + diphosphate [RHEA:49580]
Other members. Genes: moaB (FPL11_02850, A0A557RN85)
